Organism: Zea mays
Source: MapMan bin assignment (MapMan store resource 537)

Genes assigned to this bin (2):
- LOC542019 (MADS16)
- LOC542020 (MADS29)

MapMan bin: Plant reproduction > flowering > floral meristem identity control > AP3-PISTILLATA organ-identity heterodimer > component PISTILLATA
Identifier: 28.1.4.4.2
Parent bin: Plant reproduction > flowering > floral meristem identity control > AP3-PISTILLATA organ-identity heterodimer
